Tryptophan metabolism - Endosymbiont 'TC1' of Trimyema compressum
KEGG pathway ett00380
Organism: Endosymbiont 'TC1' of Trimyema compressum (Prokaryotes > Bacteria > other Bacillota > unclassified Bacillota)
The steps and any description are KEGG's general ones. This genome's genes are matched to them by orthology.
Only part of this genome's gene assignments is listed here.
Class: Metabolism > Amino acid metabolism

Reactions
  2-Oxoadipate => Glutaryl-CoA. 2-Oxoadipate + CoA + NAD+ <=> Glutaryl-CoA + CO2 + NADH + H+ (R01933, EC 1.2.1.-). Catalysed by dihydrolipoyl dehydrogenase: AZF37_05375.
